Organism: Bradyrhizobium macuxiense. Proteins placed by automatic annotation (unreviewed entries).

Sub-pathway: formate from pyruvate
Step 1 of 1: formate C-acetyltransferase (EC 2.3.1.54). Genes: AS156_14160 (A0A120FKE0)
  formate + acetyl-CoA = pyruvate + CoA [RHEA:11844]

Pathway: pyruvate fermentation (fermentation) in Bradyrhizobium macuxiense.
